# Ubiquinone and other terpenoid-quinone biosynthesis - Streptomyces phaeolivaceus
KEGG pathway sphv00130
Organism: Streptomyces phaeolivaceus (Prokaryotes > Bacteria > Actinomycetota > Streptomyces)
Projected from a reference pathway through KEGG orthologs, so not all of it need apply to this organism.
Class: Metabolism > Metabolism of cofactors and vitamins

Ubiquinone (UQ), also called coenzyme Q, and plastoquinone (PQ) are electron carriers in oxidative phosphorylation and photosynthesis, respectively. The quinoid nucleus of ubiquinone is derived from the shikimate pathway; 4-hydroxybenzoate is directly formed from chorismate in bacteria, while it can be formed from either chorismate or tyrosine in yeast. The following biosynthesis of terpenoid moiety involves reactions of prenylation, decarboxylation, and three hydroxylations alternating with three methylations. The order of these reactions are somewhat different between bacteria and yeast. Phylloquinone (vitamin K1), menaquinone (vitamin K2), and tocopherol (vitamin E) are fat-soluble vitamins. Phylloquinone is a compound present in all photosynthetic plants serving as a cofactor for photosystem I-mediated electron transport. Menaquinone is an obligatory component of the electron-transfer pathway in bacteria.

## Menaquinone biosynthesis, futalosine pathway (module M00930, complete in this genome)
Step 1: Chorismate => 3-[(1-Carboxyvinyl)oxy]benzoate. Chorismate <=> 3-[(1-Carboxyvinyl)oxy]benzoate + H2O (R10666, EC 4.2.1.151). Catalysed by chorismate dehydratase: F9278_29935.
Step 2: 3-[(1-Carboxyvinyl)oxy]benzoate => 6-Amino-6-deoxyfutalosine. S-Adenosyl-L-methionine + 3-[(1-Carboxyvinyl)oxy]benzoate + H2O <=> 6-Amino-6-deoxyfutalosine + L-Methionine + HCO3- (R10667, EC 2.5.1.120). Catalysed by aminodeoxyfutalosine synthase: mqnE (F9278_29850).
Step 3: 6-Amino-6-deoxyfutalosine => Futalosine. 6-Amino-6-deoxyfutalosine + H2O <=> Futalosine + Ammonia (R10695, EC 3.5.4.40). Catalysed by aminodeoxyfutalosine deaminase: F9278_35640.
Step 4: Futalosine => Dehypoxanthine futalosine. Futalosine + H2O <=> Dehypoxanthine futalosine + Hypoxanthine (R08587, EC 3.2.2.26). Catalysed by futalosine hydrolase: F9278_21185.
Step 5: Dehypoxanthine futalosine => Cyclic dehypoxanthine futalosine. Dehypoxanthine futalosine + S-Adenosyl-L-methionine <=> Cyclic dehypoxanthine futalosine + 5'-Deoxyadenosine + L-Methionine (R08588, EC 1.21.98.1). Catalysed by cyclic dehypoxanthinyl futalosine synthase: mqnC (F9278_29950).
Step 6: Cyclic dehypoxanthine futalosine => 1,4-Dihydroxy-6-naphthoate. Cyclic dehypoxanthine futalosine <=> 1,4-Dihydroxy-6-naphthoate + Glycerone (R08589, EC 4.1.99.29). Catalysed by 5,8-dihydroxy-2-naphthoate synthase: F9278_21190.

## Further reactions
  4-Hydroxybenzoate + all-trans-Polyprenyl diphosphate => 4-Hydroxy-3-polyprenylbenzoate. all-trans-Polyprenyl diphosphate + 4-Hydroxybenzoate <=> 4-Hydroxy-3-polyprenylbenzoate + Diphosphate (R05000, EC 2.5.1.39). Catalysed by 4-hydroxybenzoate polyprenyltransferase: F9278_29830.
  2-Methoxy-6-all-trans-polyprenyl-1,4-benzoquinol => 5-Methoxy-2-methyl-3-(all-trans-polyprenyl)benzene-1,4-diol. S-Adenosyl-L-methionine + 2-Methoxy-6-all-trans-polyprenyl-1,4-benzoquinol <=> S-Adenosyl-L-homocysteine + 5-Methoxy-2-methyl-3-(all-trans-polyprenyl)benzene-1,4-diol (R09737, EC 2.1.1.201). Catalysed by demethylmenaquinone methyltransferase / 2-methoxy-6-polyprenyl-1,4-benzoquinol methylase: F9278_29975.
  Demethylmenaquinol => Menaquinol. Demethylmenaquinol + S-Adenosyl-L-methionine <=> Menaquinol + S-Adenosyl-L-homocysteine (R09736, EC 2.1.1.163). Catalysed by demethylmenaquinone methyltransferase / 2-methoxy-6-polyprenyl-1,4-benzoquinol methylase: F9278_29975.
  4-Hydroxy-3-polyprenylbenzoate => 2-Polyprenylphenol. 2-Polyprenylphenol + CO2 <=> 4-Hydroxy-3-polyprenylbenzoate (R04985, EC 4.1.1.98). Catalysed by 4-hydroxy-3-polyprenylbenzoate decarboxylase: F9278_29825; flavin prenyltransferase: F9278_29840.
  Phylloquinone => Phylloquinol. Phylloquinone + NADH + H+ <=> Phylloquinol + NAD+ (R03816, EC 1.6.5.2). Catalysed by NAD(P)H dehydrogenase (quinone): F9278_03275, F9278_20260, F9278_21795, F9278_30220.
  Menaquinone => Menaquinol. Menaquinone + H+ + NADH <=> Menaquinol + NAD+ (R02964, EC 1.6.5.2). Catalysed by NAD(P)H dehydrogenase (quinone): F9278_03275, F9278_20260, F9278_21795, F9278_30220.
  3-(4-Hydroxyphenyl)pyruvate => Homogentisate. 3-(4-Hydroxyphenyl)pyruvate + Oxygen <=> Homogentisate + CO2 (R02521, EC 1.13.11.27). Catalysed by 4-hydroxyphenylpyruvate dioxygenase: hppD (F9278_17545).
  2-Polyprenyl-6-methoxy-1,4-benzoquinone + S-Adenosyl-L-methionine <=> 2-Polyprenyl-3-methyl-6-methoxy-1,4-benzoquinone + S-Adenosyl-L-homocysteine (R08774). Catalysed by demethylmenaquinone methyltransferase / 2-methoxy-6-polyprenyl-1,4-benzoquinol methylase: F9278_29975.

## Modules complete in this genome
  Menaquinone biosynthesis, futalosine pathway (M00930)
